Pathway: Pathways in cancer - Equus asinus (ass) (part 2 of 2)
KEGG pathway eai05200
Organism: Equus asinus (ass) (Eukaryotes > Animals > Mammals > Perissodactyla)
Genes are placed on KEGG's reference pathway by orthology. The organism may not use every step.

Genes:
- ROCK1 (106843404): rho-associated protein kinase 1 isoform X1 [K04514; EC 2.7.11.39]
- CAMK2B (106822866): calcium/calmodulin-dependent protein kinase type II subunit beta isoform X1 [K04515; EC 2.7.11.17]
- CAMK2A (106838495): calcium/calmodulin-dependent protein kinase type II subunit alpha isoform X1 [K04515; EC 2.7.11.17]
- CAMK2D (106843233): calcium/calmodulin-dependent protein kinase type II subunit delta isoform X1 [K04515; EC 2.7.11.17]
- CAMK2G (106843543): calcium/calmodulin-dependent protein kinase type II subunit gamma isoform X1 [K04515; EC 2.7.11.17]
- GNB1 (106845218): guanine nucleotide-binding protein G(I)/G(S)/G(T) subunit beta-1 [K04536]
- GNB2 (106839312): guanine nucleotide-binding protein G(I)/G(S)/G(T) subunit beta-2 [K04537]
- GNB4 (106829312): guanine nucleotide-binding protein subunit beta-4 [K04538]
- GNB5 (106837154): guanine nucleotide-binding protein subunit beta-5 [K04539]
- GNG3 (106826827): guanine nucleotide-binding protein G(I)/G(S)/G(O) subunit gamma-3 [K04540]
- GNG4 (106834701): guanine nucleotide-binding protein G(I)/G(S)/G(O) subunit gamma-4 [K04541]
- GNG5 (106824013): guanine nucleotide-binding protein G(I)/G(S)/G(O) subunit gamma-5 [K04542]
- GNG7 (106834157): guanine nucleotide-binding protein G(I)/G(S)/G(O) subunit gamma-7 [K04543]
- GNG8 (123281285): guanine nucleotide-binding protein G(I)/G(S)/G(O) subunit gamma-8 [K04544]
- GNG10 (106826868): guanine nucleotide-binding protein G(I)/G(S)/G(O) subunit gamma-10 [K04545]
- GNG11 (106838935): guanine nucleotide-binding protein G(I)/G(S)/G(O) subunit gamma-11 [K04546]
- GNG13 (106836191): guanine nucleotide-binding protein G(I)/G(S)/G(O) subunit gamma-13 isoform X2 [K04547]
- GNGT1 (106838940): guanine nucleotide-binding protein G(T) subunit gamma-T1 [K04548]
- GNGT2 (106826447): guanine nucleotide-binding protein G(I)/G(S)/G(O) subunit gamma-T2 isoform X2 [K04549]
- BCL2L1 (106833712): bcl-2-like protein 1 isoform X1 [K04570]
- GNAI3 (106827362): guanine nucleotide-binding protein G(i) subunit alpha-3 [K04630]
- GNAI2 (106830727): guanine nucleotide-binding protein G(i) subunit alpha-2 isoform X2 [K04630]
- GNAI1 (106833450): guanine nucleotide-binding protein G(i) subunit alpha-1 isoform X1 [K04630]
- GNAS (106825087): guanine nucleotide-binding protein G(s) subunit alpha isoform X1 [K04632]
- 106825115: neuroendocrine secretory protein 55 [K04632]
- GNAQ (106825688): guanine nucleotide-binding protein G(q) subunit alpha [K04634]
- GNA11 (106832309): guanine nucleotide-binding protein subunit alpha-11 [K04635]
- GNA13 (106835353): guanine nucleotide-binding protein subunit alpha-13 [K04639]
- BMP4 (106846123): bone morphogenetic protein 4 [K04662]
- TGFBR1 (106842924): TGF-beta receptor type-1 isoform X1 [K04674; EC 2.7.11.30]
- SP1 (106835289): transcription factor Sp1 isoform X1 [K04684]
- CDKN2B (106824765): cyclin-dependent kinase 4 inhibitor B [K04685]
- IFNG (106843591): interferon gamma [K04687]
- RPS6KB2 (106833496): ribosomal protein S6 kinase beta-2 [K04688; EC 2.7.11.1]
- RPS6KB1 (106841135): ribosomal protein S6 kinase beta-1 isoform X1 [K04688; EC 2.7.11.1]
- STAT3 (106826327): signal transducer and activator of transcription 3 isoform X1 [K04692]
- PIM1 (106824585): serine/threonine-protein kinase pim-1 [K04702; EC 2.7.11.1]
- CBL (106840308): E3 ubiquitin-protein ligase CBL isoform X1 [K04707; EC 2.3.2.27]
- XIAP (106829909): E3 ubiquitin-protein ligase XIAP isoform X1 [K04725; EC 2.3.2.27]
- BID (106839441): BH3-interacting domain death agonist isoform X1 [K04726]
- NFKBIA (106838803): NF-kappa-B inhibitor alpha [K04734]
- RELA (106833569): transcription factor p65 isoform X1 [K04735]
- LOC106837636 (106837636): cytokine receptor common subunit beta-like isoform X1 [K04738]
- LOC106837637 (106837637): LOW QUALITY PROTEIN: cytokine receptor common subunit beta-like [K04738]
- IL6R (106828529): interleukin-6 receptor subunit alpha isoform X1 [K05055]
- IL6ST (106843367): interleukin-6 receptor subunit beta isoform X2 [K05060]
- CSF3R (106830549): LOW QUALITY PROTEIN: granulocyte colony-stimulating factor receptor [K05061]
- IL12RB1 (106825010): LOW QUALITY PROTEIN: interleukin-12 receptor subunit beta-1 [K05063]
- IL12RB2 (106825064): interleukin 12 receptor beta-2 [K05064]
- IL23R (106825072): interleukin 23 receptor [K05065]
- IL3RA (106842472): interleukin-3 receptor subunit alpha isoform X1 [K05066]
- CSF2RA (106842481): granulocyte-macrophage colony-stimulating factor receptor subunit alpha [K05066]
- IL5RA (106848474): interleukin-5 receptor subunit alpha isoform X1 [K05067]
- IL2RA (106833795): interleukin-2 receptor subunit alpha isoform X1 [K05068]
- IL2RB (106837581): interleukin-2 receptor subunit beta [K05069]
- IL2RG (106828880): cytokine receptor common subunit gamma [K05070]
- IL4R (106829083): interleukin-4 receptor subunit alpha isoform X1 [K05071]
- IL7R (106824753): interleukin-7 receptor subunit alpha [K05072]
- IL15RA (106833793): interleukin-15 receptor subunit alpha isoform X1 [K05074]
- IL13RA1 (106843797): interleukin-13 receptor subunit alpha-1 [K05076]
- EPOR (106846605): erythropoietin receptor isoform X1 [K05079]
- ERBB2 (106826341): receptor tyrosine-protein kinase erbB-2 [K05083; EC 2.7.10.1]
- IGF1R (106836604): insulin-like growth factor 1 receptor [K05087; EC 2.7.10.1]
- PDGFRB (106838493): platelet-derived growth factor receptor beta isoform X1 [K05089; EC 2.7.10.1]
- CSF1R (106838490): macrophage colony-stimulating factor 1 receptor isoform X2 [K05090; EC 2.7.10.1]
- KIT (106839052): mast/stem cell growth factor receptor Kit isoform X1 [K05091; EC 2.7.10.1]
- FLT3 (106832906): LOW QUALITY PROTEIN: receptor-type tyrosine-protein kinase FLT3 [K05092; EC 2.7.10.1]
- FGFR2 (106846935): fibroblast growth factor receptor 2 isoform X6 [K05093; EC 2.7.10.1]
- FGFR3 (106830606): fibroblast growth factor receptor 3 isoform X1 [K05094; EC 2.7.10.1]
- FGFR4 (106827191): fibroblast growth factor receptor 4 isoform X1 [K05095; EC 2.7.10.1]
- FLT4 (106843734): vascular endothelial growth factor receptor 3 isoform X1 [K05097; EC 2.7.10.1]
- MET (106829287): hepatocyte growth factor receptor [K05099; EC 2.7.10.1]
- ALK (106837084): ALK tyrosine kinase receptor isoform X1 [K05119; EC 2.7.10.1]
- RET (106831339): proto-oncogene tyrosine-protein kinase receptor Ret [K05126; EC 2.7.10.1]
- IFNAR1 (106832840): interferon alpha/beta receptor 1 [K05130]
- IFNAR2 (106832843): interferon alpha/beta receptor 2 isoform X1 [K05131]
- IFNGR1 (106837196): interferon gamma receptor 1 [K05132]
- IFNGR2 (106832838): interferon gamma receptor 2 [K05133]
- IL6 (106824372): interleukin-6 [K05405]
- IL12A (106824114): interleukin-12 subunit alpha [K05406]
- LOC106824699 (106824699): interferon alpha [K05414]
- LOC106824700 (106824700): interferon alpha [K05414]
- LOC106824701 (106824701): interferon alpha [K05414]
- LOC106824784 (106824784): interferon alpha [K05414]
- LOC106824785 (106824785): interferon alpha [K05414]
- LOC106824786 (106824786): interferon alpha [K05414]
- LOC106828271 (106828271): interferon alpha [K05414]
- LOC106833890 (106833890): interferon alpha [K05414]
- 123280233: interferon alpha [K05414]
- 123280237: interferon alpha [K05414]
- 123280245: interferon alpha [K05414]
- LOC123280259 (123280259): interferon alpha [K05414]
- IL12B (106832166): interleukin-12 subunit beta [K05425]
- IL23A (106832958): interleukin 23 subunit alpha [K05426]
- IL5 (106841017): interleukin-5 [K05428]
- IL2 (106834088): interleukin-2 [K05429]
- IL4 (106841015): interleukin-4 isoform X2 [K05430]
- IL7 (106839170): interleukin-7 isoform X3 [K05431]
- IL15 (106839501): interleukin-15 isoform X3 [K05433]
- IL13 (106841033): interleukin-13 isoform X1 [K05435]
- EPO (106839355): erythropoietin [K05437]
- VEGFA (106828747): vascular endothelial growth factor A isoform X1 [K05448]
- VEGFD (106841578): vascular endothelial growth factor D isoform X1 [K05449]
- VEGFC (106843564): vascular endothelial growth factor C [K05449]
- IGF1 (106827264): insulin-like growth factor I isoform X1 [K05459]
- HGF (106840178): hepatocyte growth factor isoform X1 [K05460]
- KITLG (106836514): kit ligand isoform X1 [K05461]
- LAMC1 (106837014): laminin subunit gamma-1 [K05635]
- LAMB1 (106825193): laminin subunit beta-1 isoform X1 [K05636]
- LAMA2 (106835371): laminin subunit alpha-2 isoform X1 [K05637]
- LAMA1 (106838023): laminin subunit alpha-1 isoform X2 [K05637]
- NFE2L2 (106826597): nuclear factor erythroid 2-related factor 2 isoform X1 [K05638]
- CDH1 (106822455): cadherin-1 [K05689]
- CTNNA3 (106825265): catenin alpha-3 [K05691]
- CTNNA2 (106832269): catenin alpha-2 isoform X1 [K05691]
- CTNNA1 (106839218): catenin alpha-1 [K05691]
- FN1 (106832715): LOW QUALITY PROTEIN: fibronectin [K05717]
- ITGB1 (106836617): integrin beta-1 isoform X1 [K05719]
- PTK2 (106846305): focal adhesion kinase 1 isoform X1 [K05725; EC 2.7.10.2]
- PLCB4 (106823182): 1-phosphatidylinositol 4,5-bisphosphate phosphodiesterase beta-4 [K05858; EC 3.1.4.11]
- PLCB1 (106823191): 1-phosphatidylinositol 4,5-bisphosphate phosphodiesterase beta-1 isoform X1 [K05858; EC 3.1.4.11]
- PLCB3 (106833627): LOW QUALITY PROTEIN: 1-phosphatidylinositol 4,5-bisphosphate phosphodiesterase beta-3 [K05858; EC 3.1.4.11]
- PLCB2 (106835172): 1-phosphatidylinositol 4,5-bisphosphate phosphodiesterase beta-2 isoform X1 [K05858; EC 3.1.4.11]
- PLCG2 (106832855): 1-phosphatidylinositol 4,5-bisphosphate phosphodiesterase gamma-2 [K05859; EC 3.1.4.11]
- DLL4 (106841366): delta-like protein 4 [K06051]
- DLL3 (106843247): LOW QUALITY PROTEIN: delta-like protein 3 [K06051]
- DLL1 (106846758): delta-like protein 1 isoform X2 [K06051]
- JAG1 (106822231): protein jagged-1 [K06052]
- HES1 (106832571): transcription factor HES-1 [K06054]
- HES5 (123285442): transcription factor HES-5 [K06055]
- HDAC1 (106829049): histone deacetylase 1 [K06067; EC 3.5.1.98]
- HDAC2 (106847042): histone deacetylase 2 [K06067; EC 3.5.1.98]
- PTCH1 (106841108): protein patched homolog 1 isoform X1 [K06225]
- SMO (106839539): smoothened homolog [K06226]
- SUFU (106838089): suppressor of fused [K06229]
- GLI3 (106846031): LOW QUALITY PROTEIN: transcriptional activator GLI3 [K06230]
- HHIP (106829161): hedgehog interacting protein [K06231]
- COL4A4 (106827857): collagen alpha-4(IV) chain isoform X1 [K06237]
- COL4A3 (106827859): LOW QUALITY PROTEIN: collagen alpha-3(IV) chain [K06237]
- COL4A2 (106838202): collagen alpha-2(IV) chain [K06237]
- COL4A1 (106838209): collagen alpha-1(IV) chain [K06237]
- COL4A5 (106839712): collagen alpha-5(IV) chain isoform X5 [K06237]
- COL4A6 (106839714): collagen alpha-6(IV) chain [K06237]
- LAMA3 (106822923): laminin subunit alpha-3 isoform X1 [K06240]
- LAMA5 (106836404): laminin subunit alpha-5 isoform X1 [K06240]
- LAMA4 (106847044): laminin subunit alpha-4 isoform X1 [K06241]
- LAMB2 (106830680): laminin subunit beta-2 isoform X1 [K06243]
- LAMB3 (106827171): laminin subunit beta-3 isoform X2 [K06244]
- LAMB4 (106825243): laminin subunit beta-4 [K06245]
- LAMC2 (106836991): LOW QUALITY PROTEIN: laminin subunit gamma-2 [K06246]
- LAMC3 (106845299): LOW QUALITY PROTEIN: laminin subunit gamma-3 [K06247]
- ITGA2B (106836459): integrin alpha-IIb isoform X1 [K06476]
- ITGA2 (106843345): integrin alpha-2 [K06481]
- ITGA3 (106826435): LOW QUALITY PROTEIN: integrin alpha-3 [K06482]
- ITGA6 (106834716): integrin alpha-6 isoform X1 [K06485]
- ITGAV (106827445): integrin alpha-V [K06487]
- RB1 (106829635): retinoblastoma-associated protein isoform X1 [K06618]
- ABL1 (106845390): tyrosine-protein kinase ABL1 isoform X3 [K06619; EC 2.7.10.2]
- E2F3 (106847694): transcription factor E2F3 isoform X3 [K06620]
- 106824796: cyclin-dependent kinase 4 inhibitor B-like isoform X1 [K06621]
- CDKN1B (106826745): cyclin-dependent kinase inhibitor 1B [K06624]
- CDKN1A (106824579): cyclin-dependent kinase inhibitor 1 [K06625]
- CCNE2 (106831458): G1/S-specific cyclin-E2 isoform X1 [K06626]
- CCNE1 (106832401): G1/S-specific cyclin-E1 isoform X1 [K06626]
- CCNA1 (106826104): cyclin-A1 [K06627]
- CCNA2 (106834074): cyclin-A2 [K06627]
- MDM2 (106843578): E3 ubiquitin-protein ligase Mdm2 isoform X1 [K06643; EC 2.3.2.27]
- DCC (106834507): netrin receptor DCC [K06765]
- FOXO1 (106848479): forkhead box protein O1 [K07201]
- MTOR (106836676): serine/threonine-protein kinase mTOR isoform X3 [K07203; EC 2.7.11.1]
- IKBKB (106828957): inhibitor of nuclear factor kappa-B kinase subunit beta isoform X1 [K07209; EC 2.7.11.10]
- IKBKG (106828814): NF-kappa-B essential modulator isoform X1 [K07210]
- SLC2A1 (106847800): solute carrier family 2, facilitated glucose transporter member 1 [K07299]
- ARHGEF12 (106842382): rho guanine nucleotide exchange factor 12 isoform X1 [K07532]
- GNB3 (106847320): guanine nucleotide-binding protein G(I)/G(S)/G(T) subunit beta-3 isoform X1 [K07825]
- GNG2 (106839490): guanine nucleotide-binding protein G(I)/G(S)/G(O) subunit gamma-2 isoform X2 [K07826]
- KRAS (106825548): GTPase KRas isoform X2 [K07827]
- 106829397: GTPase KRas [K07827]
- NRAS (106835678): GTPase NRas [K07828]
- RALA (106841046): Ras-related protein Ral-A [K07834]
- RALB (106841827): Ras-related protein Ral-B [K07835]
- RAC2 (106837585): ras-related C3 botulinum toxin substrate 2 isoform X1 [K07860]
- RAC3 (106846070): ras-related C3 botulinum toxin substrate 3 isoform X1 [K07861]
- RASSF5 (106823362): ras association domain-containing protein 5 isoform X1 [K08015]
- ADCY1 (106822932): adenylate cyclase type 1 isoform X1 [K08041; EC 4.6.1.1]
- ADCY2 (106823001): adenylate cyclase type 2 isoform X1 [K08042; EC 4.6.1.1]
- ADCY3 (106841140): adenylate cyclase type 3 isoform X1 [K08043; EC 4.6.1.1]
- ADCY4 (106848607): adenylate cyclase type 4 isoform X1 [K08044; EC 4.6.1.1]
- ADCY5 (106823728): LOW QUALITY PROTEIN: adenylate cyclase type 5 [K08045; EC 4.6.1.1]
- ADCY6 (106836825): adenylate cyclase type 6 isoform X1 [K08046; EC 4.6.1.1]
- ADCY7 (106824126): adenylate cyclase type 7 isoform X1 [K08047; EC 4.6.1.1]
- ADCY8 (106824833): adenylate cyclase type 8 isoform X1 [K08048; EC 4.6.1.1]
- ADCY9 (106826021): adenylate cyclase type 9 [K08049; EC 4.6.1.1]
- HIF1A (106848533): LOW QUALITY PROTEIN: hypoxia-inducible factor 1-alpha [K08268]
- RUNX1 (106832821): runt-related transcription factor 1 isoform X4 [K08367]
- LPAR5 (106847340): lysophosphatidic acid receptor 5 [K08390]
- RXRA (106845341): retinoic acid receptor RXR-alpha isoform X2 [K08524]
- RXRB (106834605): retinoic acid receptor RXR-beta isoform X3 [K08525]
- RXRG (106831132): retinoic acid receptor RXR-gamma isoform X1 [K08526]
- RARA (106826262): retinoic acid receptor alpha isoform X3 [K08527]
- RARB (106823884): retinoic acid receptor beta isoform X1 [K08528]
- PPARG (106829341): peroxisome proliferator-activated receptor gamma isoform X1 [K08530]
- ESR1 (106822682): estrogen receptor isoform X1 [K08550]
- ESR2 (106839153): estrogen receptor beta [K08551]
- AR (106825323): androgen receptor [K08557]
- BIRC5 (106845247): baculoviral IAP repeat-containing protein 5 [K08731]
- 123286146: ral guanine nucleotide dissociation stimulator-like [K08732]
- 123286149: ral guanine nucleotide dissociation stimulator-like [K08732]
- 123286150: ral guanine nucleotide dissociation stimulator-like [K08732]
- APPL1 (106848655): DCC-interacting protein 13 alpha [K08733]
- MLH1 (106834276): DNA mismatch repair protein Mlh1 isoform X1 [K08734]
- MSH2 (106826002): DNA mismatch repair protein MSH2 [K08735]
- MSH3 (106841188): DNA mismatch repair protein MSH3 [K08736]
- MSH6 (106825979): DNA mismatch repair protein MSH6 [K08737]
- 106826627: cytochrome c [K08738]
- CYCS (106829744): cytochrome c [K08738]
- RALBP1 (106828655): RalA-binding protein 1 [K08773]
- TGFA (106828311): protransforming growth factor alpha isoform X1 [K08774]
- BRCA2 (106835608): breast cancer type 2 susceptibility protein [K08775]
- DAPK1 (106822011): death-associated protein kinase 1 isoform X1 [K08803; EC 2.7.11.1]
- DAPK3 (106832364): death-associated protein kinase 3 [K08803; EC 2.7.11.1]
- DAPK2 (106837203): death-associated protein kinase 2 isoform X1 [K08803; EC 2.7.11.1]
- PIM2 (106826965): serine/threonine-protein kinase pim-2 [K08806; EC 2.7.11.1]
- ARAF (106847984): serine/threonine-protein kinase A-Raf isoform X1 [K08845; EC 2.7.11.1]
- BCR (106847133): breakpoint cluster region protein isoform X1 [K08878; EC 2.7.11.1]
- CEBPA (106827744): CCAAT/enhancer-binding protein alpha [K09055]
- HEYL (106830587): hairy/enhancer-of-split related with YRPW motif-like protein isoform X3 [K09091]
- HEY2 (106842000): hairy/enhancer-of-split related with YRPW motif protein 2 [K09091]
- HEY1 (106844417): hairy/enhancer-of-split related with YRPW motif protein 1 isoform X2 [K09091]
- EPAS1 (106826102): endothelial PAS domain-containing protein 1 isoform X2 [K09095]
- ARNT (106846532): aryl hydrocarbon receptor nuclear translocator isoform X1 [K09097]
- NCOA1 (106841182): nuclear receptor coactivator 1 isoform X1 [K09101; EC 2.3.1.48]
- CCDC6 (106826169): coiled-coil domain-containing protein 6 [K09288]
- NCOA4 (106824268): nuclear receptor coactivator 4 [K09289]
- TPM3 (106846242): tropomyosin 3 [K09290]
- TPR (106848628): nucleoprotein TPR [K09291]
- TFG (106838890): protein TFG [K09292]
- PAX8 (106838567): paired box protein Pax-8 isoform X1 [K09293]
- NKX3-1 (106843675): homeobox protein Nkx-3.1 [K09348]
- E2F2 (106839983): transcription factor E2F2 [K09389]
- SPI1 (106844013): transcription factor PU.1 isoform X1 [K09438]
- MITF (106827928): microphthalmia-associated transcription factor isoform X1 [K09455]
- HSP90B1 (106846786): endoplasmin [K09487]
- EGLN3 (106841256): prolyl hydroxylase EGLN3 [K09592; EC 1.14.11.29]
- EGLN2 (106843305): prolyl hydroxylase EGLN2 isoform X1 [K09592; EC 1.14.11.29]
- EGLN1 (106846732): LOW QUALITY PROTEIN: egl nine homolog 1 [K09592; EC 1.14.11.29]
- AGT (106844922): angiotensinogen [K09821]
- TRAF4 (106844533): TNF receptor-associated factor 4 isoform X1 [K09848]
- TRAF5 (106827146): LOW QUALITY PROTEIN: TNF receptor-associated factor 5 [K09849]
- RASSF1 (106830734): Ras association domain-containing protein 1 [K09850]
- CXCL8 (106835113): interleukin-8 [K10030]
- CXCL12 (106842910): stromal cell-derived factor 1 isoform X1 [K10031]
- RUNX1T1 (106824235): CBFA2/RNUX1 translocation partner 1 [K10053]
- PML (106836652): protein PML isoform X1 [K10054; EC 2.3.2.-]
- ZBTB16 (106840234): zinc finger and BTB domain-containing protein 16 isoform X2 [K10055]
- JUP (106826369): junction plakoglobin [K10056]
- PMAIP1 (106842499): phorbol-12-myristate-13-acetate-induced protein 1 [K10131]
- BBC3 (106845162): LOW QUALITY PROTEIN: bcl-2-binding component 3 [K10132]
- DDB2 (106844006): DNA damage-binding protein 2 [K10140]
- CCND2 (106831500): G1/S-specific cyclin-D2 [K10151]
- CCND3 (106824516): G1/S-specific cyclin-D3 isoform X1 [K10152]
- KEAP1 (106846624): kelch-like ECH-associated protein 1 [K10456]
- ZBTB17 (106827965): zinc finger and BTB domain-containing protein 17 [K10500]
- PTCH2 (106822746): patched 2 [K11101]
- TERT (106835880): telomerase reverse transcriptase [K11126; EC 2.7.7.49]
- JAK1 (106838751): tyrosine-protein kinase JAK1 isoform X1 [K11217; EC 2.7.10.2]
- JAK3 (106830858): tyrosine-protein kinase JAK3 [K11218; EC 2.7.10.2]
- STAT1 (106828796): signal transducer and activator of transcription 1-alpha/beta [K11220]
- STAT2 (106832955): signal transducer and activator of transcription 2 isoform X2 [K11221]
- STAT4 (106828795): signal transducer and activator of transcription 4 [K11222]
- 106826425: signal transducer and activator of transcription 5A [K11223]
- STAT5B (106826362): LOW QUALITY PROTEIN: signal transducer and activator of transcription 5B [K11224]
- STAT6 (106832991): signal transducer and activator of transcription 6 isoform X1 [K11225]
- NCOA3 (106847617): nuclear receptor coactivator 3 isoform X1 [K11256; EC 2.3.1.48]
- PTGS2 (106846783): prostaglandin G/H synthase 2 [K11987; EC 1.14.99.1]
- SHH (106823318): LOW QUALITY PROTEIN: sonic hedgehog protein [K11988]
- ARHGEF1 (106847953): rho guanine nucleotide exchange factor 1 isoform X1 [K12330]
- ARHGEF11 (106828443): Rho guanine nucleotide exchange factor 11 [K12331]
- RASGRP2 (106833617): RAS guanyl-releasing protein 2 isoform X1 [K12361]
- RASGRP3 (106839887): ras guanyl-releasing protein 3 isoform X1 [K12362]
- RASGRP4 (106836100): RAS guanyl-releasing protein 4 isoform X1 [K12363]
- NOS2 (106844596): LOW QUALITY PROTEIN: nitric oxide synthase, inducible [K13241; EC 1.14.13.39]
- TGFB1 (106843812): transforming growth factor beta-1 proprotein isoform X1 [K13375]
- TGFB2 (106836714): transforming growth factor beta-2 proprotein isoform X1 [K13376]
- TGFB3 (106830938): transforming growth factor beta-3 proprotein isoform X1 [K13377]
- IGF2 (106824098): insulin-like growth factor 2 [K13769]
- BAK1 (106834586): bcl-2 homologous antagonist/killer [K14021]
- EML4 (106848305): echinoderm microtubule-associated protein-like 4 [K15420]
- ARNT2 (106832079): aryl hydrocarbon receptor nuclear translocator 2 isoform X1 [K15589]
- BIRC3 (106845876): baculoviral IAP repeat-containing protein 3 [K16060]
- BIRC2 (106845877): baculoviral IAP repeat-containing protein 2 [K16060]
- BIRC7 (106836398): baculoviral IAP repeat-containing protein 7 isoform X1 [K16061]
- BCL2L11 (106838539): bcl-2-like protein 11 isoform X6 [K16341]
- EDN1 (106842476): endothelin-1 [K16366]
- GLI1 (106832999): zinc finger protein GLI1 isoform X1 [K16797]
- GLI2 (106841821): LOW QUALITY PROTEIN: zinc finger protein GLI2 [K16798]
- VEGFB (106833635): vascular endothelial growth factor B isoform X1 [K16858]
- PGF (106827733): placenta growth factor isoform X1 [K16859]
- PDGFB (106836855): platelet-derived growth factor subunit B isoform X1 [K17386]
- ROCK2 (106846040): rho-associated protein kinase 2 isoform X1 [K17388; EC 2.7.11.39]
- E2F1 (106823225): LOW QUALITY PROTEIN: transcription factor E2F1 [K17454]
- FGF1 (106836975): fibroblast growth factor 1 isoform X1 [K18496]
- FGF2 (123284554): fibroblast growth factor 2 [K18497]
- KIF7 (106831980): kinesin family member 7 [K18806]
- PLEKHG5 (106844490): pleckstrin homology domain-containing family G member 5 [K19464]
- PRKCB (106823831): protein kinase C beta type isoform X1 [K19662; EC 2.7.11.13]
- PRKCG (106840859): protein kinase C gamma type [K19663; EC 2.7.11.13]
- NOTCH2 (106824636): neurogenic locus notch homolog protein 2 [K20994]
- NOTCH3 (106839086): Notch 3 [K20995]
- NOTCH4 (106831011): Notch 4 [K20996]
- BMP2 (106823202): bone morphogenetic protein 2 [K21283]
- JAG2 (106839678): jagged-2 [K21635]
- TXNRD2 (106822094): thioredoxin reductase 2, mitochondrial isoform X1 [K22182; EC 1.8.1.9]
- TXNRD3 (106834463): thioredoxin reductase 3 isoform X1 [K22182; EC 1.8.1.9]
- TXNRD1 (106846792): thioredoxin reductase 1, cytoplasmic isoform X1 [K22182; EC 1.8.1.9]
- FGF23 (106831440): LOW QUALITY PROTEIN: fibroblast growth factor 23 [K22428]
- FGF21 (106838258): fibroblast growth factor 21 [K22429]
- FGF19 (106844255): fibroblast growth factor 19 [K22603]
- SMAD3 (106840608): mothers against decapentaplegic homolog 3 isoform X1 [K23605]
- 106833486: glutathione S-transferase P [K23790; EC 2.5.1.18]
- GSTP1 (106833487): glutathione S-transferase P-like [K23790; EC 2.5.1.18]
